MapMan bin: Protein modification > phosphorylation > protein kinase (SCY1)
Species: Capsicum annuum
Database: MapMan bin assignment (PLAZA 5.0)
Identifier: 18.4.15
Parent bin: Protein modification > phosphorylation

Genes assigned to this bin (1):
- CAN.G43.11
